A KEGG organism pathway
Organism: Mycobacterium vicinigordonae (Prokaryotes > Bacteria > Actinomycetota > Mycobacterium)
Genes are placed on KEGG's reference pathway by orthology. The organism may not use every step.

Reactions:
L-Tyrosine => L-Tyrosyl-tRNA(Tyr). ATP + L-Tyrosine + tRNA(Tyr) <=> AMP + Diphosphate + L-Tyrosyl-tRNA(Tyr) (R02918, EC 6.1.1.1). Catalysed by tyrosyl-tRNA synthetase: H0P51_13420.
L-Alanine => L-Alanyl-tRNA. ATP + L-Alanine + tRNA(Ala) <=> AMP + Diphosphate + L-Alanyl-tRNA (R03038, EC 6.1.1.7). Catalysed by alanyl-tRNA synthetase: alaS (H0P51_11755).
L-Arginine => L-Arginyl-tRNA(Arg). ATP + L-Arginine + tRNA(Arg) <=> AMP + Diphosphate + L-Arginyl-tRNA(Arg) (R03646, EC 6.1.1.19). Catalysed by arginyl-tRNA synthetase: H0P51_20510.
L-Asparaginyl-tRNA(Asn) => L-Aspartyl-tRNA(Asn). L-Asparaginyl-tRNA(Asn) + L-Glutamate + Orthophosphate + ADP <=> L-Aspartyl-tRNA(Asn) + L-Glutamine + ATP + H2O (R04212, EC 6.3.5.6). Catalysed by aspartyl-tRNA(Asn)/glutamyl-tRNA(Gln) amidotransferase subunit A: gatA (H0P51_09315); aspartyl-tRNA(Asn)/glutamyl-tRNA(Gln) amidotransferase subunit B: gatB (H0P51_09330); aspartyl-tRNA(Asn)/glutamyl-tRNA(Gln) amidotransferase subunit C: gatC (H0P51_09310).
L-Cysteine => L-Cysteinyl-tRNA(Cys). ATP + L-Cysteine + tRNA(Cys) <=> AMP + Diphosphate + L-Cysteinyl-tRNA(Cys) (R03650, EC 6.1.1.16). Catalysed by cysteinyl-tRNA synthetase: H0P51_25940.
Glutaminyl-tRNA => L-Glutamyl-tRNA(Gln). Glutaminyl-tRNA + L-Glutamate + Orthophosphate + ADP <=> L-Glutamyl-tRNA(Gln) + L-Glutamine + ATP + H2O (R03905, EC 6.3.5.7). Catalysed by aspartyl-tRNA(Asn)/glutamyl-tRNA(Gln) amidotransferase subunit A: gatA; aspartyl-tRNA(Asn)/glutamyl-tRNA(Gln) amidotransferase subunit B: gatB; aspartyl-tRNA(Asn)/glutamyl-tRNA(Gln) amidotransferase subunit C: gatC.
Glycine => Glycyl-tRNA(Gly). ATP + Glycine + tRNA(Gly) <=> AMP + Diphosphate + Glycyl-tRNA(Gly) (R03654, EC 6.1.1.14). Catalysed by glycyl-tRNA synthetase: H0P51_18500.
L-Histidine => L-Histidyl-tRNA(His). ATP + L-Histidine + tRNA(His) <=> AMP + Diphosphate + L-Histidyl-tRNA(His) (R03655, EC 6.1.1.21). Catalysed by histidyl-tRNA synthetase: H0P51_11640.
L-Isoleucine => L-Isoleucyl-tRNA(Ile). ATP + L-Isoleucine + tRNA(Ile) <=> AMP + Diphosphate + L-Isoleucyl-tRNA(Ile) (R03656, EC 6.1.1.5). Catalysed by isoleucyl-tRNA synthetase: H0P51_12645.
L-Leucine => L-Leucyl-tRNA. ATP + L-Leucine + tRNA(Leu) <=> AMP + Diphosphate + L-Leucyl-tRNA (R03657, EC 6.1.1.4). Catalysed by leucyl-tRNA synthetase: H0P51_00270.
L-Lysine => L-Lysyl-tRNA. ATP + L-Lysine + tRNA(Lys) <=> AMP + Diphosphate + L-Lysyl-tRNA (R03658, EC 6.1.1.6). Catalysed by lysyl-tRNA synthetase, class II: lysX (H0P51_13255), lysS (H0P51_26030).
L-Methionine => L-Methionyl-tRNA. ATP + L-Methionine + tRNA(Met) <=> AMP + Diphosphate + L-Methionyl-tRNA (R03659, EC 6.1.1.10). Catalysed by methionyl-tRNA synthetase: H0P51_22915.
L-Methionyl-tRNA + 10-Formyltetrahydrofolate <=> Tetrahydrofolate + N-Formylmethionyl-tRNA (R03940, EC 2.1.2.9). Catalysed by methionyl-tRNA formyltransferase: H0P51_12040, H0P51_18635.
L-Phenylalanine => L-Phenylalanyl-tRNA(Phe). ATP + L-Phenylalanine + tRNA(Phe) <=> AMP + Diphosphate + L-Phenylalanyl-tRNA(Phe) (R03660, EC 6.1.1.20). Catalysed by phenylalanyl-tRNA synthetase alpha chain: pheS (H0P51_13295); phenylalanyl-tRNA synthetase beta chain: H0P51_13300.
L-Proline => L-Prolyl-tRNA(Pro). ATP + L-Proline + tRNA(Pro) <=> AMP + Diphosphate + L-Prolyl-tRNA(Pro) (R03661, EC 6.1.1.15). Catalysed by prolyl-tRNA synthetase: H0P51_10530.
L-Serine => L-Seryl-tRNA(Ser). ATP + L-Serine + tRNA(Ser) <=> AMP + Diphosphate + L-Seryl-tRNA(Ser) (R03662, EC 6.1.1.11). Catalysed by seryl-tRNA synthetase: serS (H0P51_27575).
L-Threonine => L-Threonyl-tRNA(Thr). ATP + L-Threonine + tRNA(Thr) <=> AMP + Diphosphate + L-Threonyl-tRNA(Thr) (R03663, EC 6.1.1.3). Catalysed by threonyl-tRNA synthetase: H0P51_11455.
L-Tryptophan => L-Tryptophanyl-tRNA(Trp). ATP + L-Tryptophan + tRNA(Trp) <=> AMP + Diphosphate + L-Tryptophanyl-tRNA(Trp) (R03664, EC 6.1.1.2). Catalysed by tryptophanyl-tRNA synthetase: trpS (H0P51_05900).
L-Valine => L-Valyl-tRNA(Val). ATP + L-Valine + tRNA(Val) <=> AMP + Diphosphate + L-Valyl-tRNA(Val) (R03665, EC 6.1.1.9). Catalysed by valyl-tRNA synthetase: H0P51_19080.
L-Aspartate => L-Aspartyl-tRNA(Asp). tRNA(Asp) + L-Aspartate + ATP <=> L-Aspartyl-tRNA(Asp) + Diphosphate + AMP (R05577, EC 6.1.1.12). Catalysed by aspartyl-tRNA synthetase: aspS (H0P51_11695).
L-Glutamate => L-Glutamyl-tRNA(Glu). tRNA(Glu) + L-Glutamate + ATP <=> L-Glutamyl-tRNA(Glu) + Diphosphate + AMP (R05578, EC 6.1.1.17). Catalysed by glutamyl-tRNA synthetase: H0P51_09445.
L-Serine => L-Seryl-tRNA(Sec). ATP + L-Serine + tRNA(Sec) <=> AMP + Diphosphate + L-Seryl-tRNA(Sec) (R08218, EC 6.1.1.11). Catalysed by seryl-tRNA synthetase: serS.
L-Seryl-tRNA(Sec) => L-Selenocysteinyl-tRNA(Sec). L-Seryl-tRNA(Sec) + Selenophosphoric acid <=> L-Selenocysteinyl-tRNA(Sec) + Orthophosphate (R08219, EC 2.9.1.1). Catalysed by L-seryl-tRNA(Ser) seleniumtransferase: H0P51_01040.

Other genes on the map:
H0P51_00045: tRNA-Ala [K14218]
H0P51_08035: tRNA-Ala [K14218]
H0P51_23110: tRNA-Ala [K14218]
H0P51_19265: tRNA-Arg [K14219]
H0P51_20515: tRNA-Arg [K14219]
H0P51_23570: tRNA-Arg [K14219]
H0P51_27225: tRNA-Arg [K14219]
H0P51_18420: tRNA-Asn [K14220]
H0P51_24760: tRNA-Asp [K14221]
H0P51_11270: tRNA-Cys [K14222]
H0P51_09450: tRNA-Gln [K14223]
H0P51_22835: tRNA-Gln [K14223]
H0P51_09455: tRNA-Glu [K14224]
H0P51_24765: tRNA-Glu [K14224]
H0P51_03235: tRNA-Gly [K14225]
H0P51_11275: tRNA-Gly [K14225]
H0P51_19150: tRNA-Gly [K14225]
H0P51_19410: tRNA-His [K14226]
H0P51_00040: tRNA-Ile [K14227]
H0P51_00130: tRNA-Leu [K14228]
H0P51_13120: tRNA-Leu [K14228]
H0P51_16685: tRNA-Leu [K14228]
H0P51_20230: tRNA-Leu [K14228]
H0P51_22720: tRNA-Leu [K14228]
H0P51_19480: tRNA-Lys [K14229]
H0P51_24770: tRNA-Lys [K14229]
H0P51_04815: tRNA-Met [K14230]
H0P51_06825: tRNA-Met [K14230]
H0P51_18140: tRNA-Ile [K14230]
H0P51_24755: tRNA-Phe [K14231]
H0P51_13520: tRNA-Pro [K14232]
H0P51_19145: tRNA-Pro [K14232]
H0P51_26410: tRNA-Pro [K14232]
H0P51_26790: tRNA-Ser [K14233]
H0P51_27095: tRNA-Ser [K14233]
H0P51_27230: tRNA-Ser [K14233]
H0P51_27270: tRNA-Ser [K14233]
H0P51_04810: tRNA-Thr [K14234]
H0P51_25210: tRNA-Thr [K14234]
H0P51_26195: tRNA-Thr [K14234]
H0P51_04840: tRNA-Trp [K14235]
H0P51_04575: tRNA-Tyr [K14236]
H0P51_11265: tRNA-Val [K14237]
H0P51_11280: tRNA-Val [K14237]
H0P51_17320: tRNA-Val [K14237]
H0P51_01035: tRNA-Sec [K14238]

Name of this pathway: Aminoacyl-tRNA biosynthesis - Mycobacterium vicinigordonae
KEGG pathway mgor00970
Class: Genetic Information Processing > Translation
